# Lipid metabolism > glycerolipid biosynthesis > phosphatidylcholine > choline homeostasis > choline kinase

Organism: Ananas comosus
Source: MapMan bin assignment (PLAZA 5.0)

Genes assigned to this bin (3):
- Aco009826
- Aco028135
- LOC109720981 (probable choline kinase 2)

Identifier: 5.2.5.5.2
Parent bin: Lipid metabolism > glycerolipid biosynthesis > phosphatidylcholine > choline homeostasis
